Gut microbiome atlas model msp_0541: Selenocompound metabolism
Organism: unclassified Clostridiales 5 (metagenomic species pangenome msp_0541)
4 reactions.
The model file names no subsystems; reactions are grouped by the subsystem or pathway that their identifiers have in BiGG, VMH, KEGG or MetaCyc, so a group may be only a fragment of its pathway.

- H2O + Selenomethionine <-> NH3 + 2-Oxobutyrate + Methaneselenol in the cytosol. Selenomethionine methanethiol-lyase (deaminating) (EC 4.4.1.11), no gene assigned.
- H2O + Selenocystathionine -> NH3 + Pyruvate + Selenohomocysteine in the cytosol. Selenocystathionine L-homocysteine-lyase (deaminating) (EC 4.4.1.8), no gene assigned.
- 3 NADPH + 3 H+ + Selenite -> 3 H2O + 3 NADP + Selenide in the cytosol. Hydrogen selenide:NADP+ oxidoreductase (EC 1.8.1.-), no gene assigned.
- H2O + ATP + Selenide <-> Phosphate + AMP + 2 H+ + Selenophosphate in the cytosol. ATP:selenide, water phosphotransferase (EC 2.7.9.3), no gene assigned.